Organism: Thiomicrorhabdus xiamenensis. Proteins placed by automatic annotation (unreviewed entries).

Member: D-alanine--D-alanine ligase (EC 6.3.2.4). Genes: ddl (HQN79_03630, A0A7D4SP83)
  2 D-alanine + ATP = D-alanyl-D-alanine + ADP + phosphate + H(+) [RHEA:11224]
Member: UDP-N-acetylmuramate dehydrogenase (EC 1.3.1.98). Genes: murB (HQN79_06675, A0A7D4NR59)
  UDP-N-acetyl-alpha-D-muramate + NADP(+) = UDP-N-acetyl-3-O-(1-carboxyvinyl)-alpha-D-glucosamine + NADPH + H(+) [RHEA:12248]
Member: glutamate racemase (EC 5.1.1.3). Genes: murI (HQN79_04310, A0A7D4SY82)
  L-glutamate = D-glutamate [RHEA:12813]
Member: UDP-N-acetylmuramoyl-L-alanine--D-glutamate ligase (EC 6.3.2.9). Genes: murD (HQN79_03515, A0A7D4SII8)
  UDP-N-acetyl-alpha-D-muramoyl-L-alanine + D-glutamate + ATP = UDP-N-acetyl-alpha-D-muramoyl-L-alanyl-D-glutamate + ADP + phosphate + H(+) [RHEA:16429]
Member: UDP-N-acetylglucosamine 1-carboxyvinyltransferase (EC 2.5.1.7). Genes: murA (HQN79_09220, A0A7D4P589)
  phosphoenolpyruvate + UDP-N-acetyl-alpha-D-glucosamine = UDP-N-acetyl-3-O-(1-carboxyvinyl)-alpha-D-glucosamine + phosphate [RHEA:18681]
Member: UDP-N-acetylmuramate--L-alanine ligase (EC 6.3.2.8). Genes: murC (HQN79_03625, A0A7D4NXR8)
  UDP-N-acetyl-alpha-D-muramate + L-alanine + ATP = UDP-N-acetyl-alpha-D-muramoyl-L-alanine + ADP + phosphate + H(+) [RHEA:23372]
Member: UDP-N-acetylmuramoyl-L-alanyl-D-glutamate--2,6-diaminopimelate ligase (EC 6.3.2.13). Genes: murE (HQN79_03500, A0A7D4P3N5)
  UDP-N-acetyl-alpha-D-muramoyl-L-alanyl-D-glutamate + meso-2,6-diaminopimelate + ATP = UDP-N-acetyl-alpha-D-muramoyl-L-alanyl-gamma-D-glutamyl-meso-2,6-diaminopimelate + ADP + phosphate + H(+) [RHEA:23676]
Member: peptidoglycan glycosyltransferase (EC 2.4.99.28). Genes: rodA (HQN79_08900, A0A7D4P563), ftsW (HQN79_03520, A0A7D4SHT7), HQN79_11240 (A0A7D4THJ6)
  [GlcNAc-(1->4)-Mur2Ac(oyl-L-Ala-gamma-D-Glu-L-Lys-D-Ala-D-Ala)](n)-di-trans,octa-cis-undecaprenyl diphosphate + beta-D-GlcNAc-(1->4)-Mur2Ac(oyl-L-Ala-gamma-D-Glu-L-Lys-D-Ala-D-Ala)-di-trans,octa-cis-undecaprenyl diphosphate = [GlcNAc-(1->4)-Mur2Ac(oyl-L-Ala-gamma-D-Glu-L-Lys-D-Ala-D-Ala)](n+1)-di-trans,octa-cis-undecaprenyl diphosphate + di-trans,octa-cis-undecaprenyl diphosphate + H(+) [RHEA:23708]
Member: UDP-N-acetylmuramoyl-tripeptide--D-alanyl-D-alanine ligase (EC 6.3.2.10). Genes: murF (HQN79_03505, A0A7D4NQB1)
  D-alanyl-D-alanine + UDP-N-acetyl-alpha-D-muramoyl-L-alanyl-gamma-D-glutamyl-meso-2,6-diaminopimelate + ATP = UDP-N-acetyl-alpha-D-muramoyl-L-alanyl-gamma-D-glutamyl-meso-2,6-diaminopimeloyl-D-alanyl-D-alanine + ADP + phosphate + H(+) [RHEA:28374]
Member: phospho-N-acetylmuramoyl-pentapeptide-transferase (EC 2.7.8.13). Genes: mraY (HQN79_03510, A0A7D4NXQ7)
  UDP-N-acetyl-alpha-D-muramoyl-L-alanyl-gamma-D-glutamyl-meso-2,6-diaminopimeloyl-D-alanyl-D-alanine + di-trans,octa-cis-undecaprenyl phosphate = di-trans,octa-cis-undecaprenyl diphospho-N-acetyl-alpha-D-muramoyl-L-alanyl-D-glutamyl-meso-2,6-diaminopimeloyl-D-alanyl-D-alanine + UMP [RHEA:28386]
Member: undecaprenyldiphospho-muramoylpentapeptide beta-N-acetylglucosaminyltransferase (EC 2.4.1.227). Genes: murG (HQN79_03525, A0A7D4SMK6)
  di-trans,octa-cis-undecaprenyl diphospho-N-acetyl-alpha-D-muramoyl-L-alanyl-D-glutamyl-meso-2,6-diaminopimeloyl-D-alanyl-D-alanine + UDP-N-acetyl-alpha-D-glucosamine = di-trans,octa-cis-undecaprenyl diphospho-[N-acetyl-alpha-D-glucosaminyl-(1->4)]-N-acetyl-alpha-D-muramoyl-L-alanyl-D-glutamyl-meso-2,6-diaminopimeloyl-D-alanyl-D-alanine + UDP + H(+) [RHEA:31227]
Other members. Genes: ftsI (HQN79_03495, A0A7D4P495), HQN79_06710 (A0A7D4P4I9), mrdA (HQN79_08895, A0A7D4P5H1), HQN79_09665 (A0A7D4SIM7), HQN79_08905 (A0A7D4SPC5)

Pathway: peptidoglycan biosynthesis (cell wall biogenesis) in Thiomicrorhabdus xiamenensis.
